# GSVIVG01014405001 targets

Organism: Vitis vinifera
Source: PlantRegMap
Method: promoter scan with the factor's binding motif, no further support

Genes with the motif in their promoter (590):
GSVIVG01006770001, GSVIVG01012398001, GSVIVG01005989001, GSVIVG01028908001, GSVIVG01027682001, GSVIVG01015968001, GSVIVG01016687001, GSVIVG01038666001, GSVIVG01035269001, GSVIVG01022222001, GSVIVG01033929001, GSVIVG01002709001, GSVIVG01027056001, GSVIVG01025287001, GSVIVG01002279001, GSVIVG01009583001, GSVIVG01017718001, GSVIVG01009792001, GSVIVG01021974001, GSVIVG01021566001, GSVIVG01008432001, GSVIVG01011766001, GSVIVG01025723001, GSVIVG01012887001, GSVIVG01035911001,
GSVIVG01008821001, GSVIVG01015324001, GSVIVG01025695001, GSVIVG01032422001, GSVIVG01034126001, GSVIVG01034962001, GSVIVG01012044001, GSVIVG01017963001, GSVIVG01023841001, GSVIVG01027069001, GSVIVG01022869001, GSVIVG01028297001, GSVIVG01022715001, GSVIVG01008322001, GSVIVG01016618001, GSVIVG01016610001, GSVIVG01031863001, GSVIVG01003378001, GSVIVG01025839001, GSVIVG01015920001, GSVIVG01037804001, GSVIVG01027083001, GSVIVG01003970001, GSVIVG01000719001, GSVIVG01011929001,
GSVIVG01008460001, GSVIVG01006515001, GSVIVG01003914001, GSVIVG01018095001, GSVIVG01017198001, GSVIVG01004674001, GSVIVG01009165001, GSVIVG01035954001, GSVIVG01021157001, GSVIVG01018003001, GSVIVG01027898001, GSVIVG01006058001, GSVIVG01037836001, GSVIVG01017890001, GSVIVG01030062001, GSVIVG01009737001, GSVIVG01006277001, GSVIVG01038595001, GSVIVG01022861001, GSVIVG01022185001, GSVIVG01026983001, GSVIVG01014769001, GSVIVG01022115001, GSVIVG01035243001, GSVIVG01020229001,
GSVIVG01013422001, GSVIVG01004080001, GSVIVG01021423001, GSVIVG01022859001, GSVIVG01030951001, GSVIVG01026261001, GSVIVG01027821001, GSVIVG01006476001, GSVIVG01000261001, GSVIVG01017724001, GSVIVG01025199001, GSVIVG01027569001, GSVIVG01025204001, GSVIVG01014129001, GSVIVG01024467001, GSVIVG01012780001, GSVIVG01029317001, GSVIVG01014423001, GSVIVG01012026001, GSVIVG01008553001, GSVIVG01019358001, GSVIVG01033288001, GSVIVG01032554001, GSVIVG01036878001, GSVIVG01021644001,
GSVIVG01018517001, GSVIVG01001307001, GSVIVG01006246001, GSVIVG01026206001, GSVIVG01020562001, GSVIVG01034997001, GSVIVG01027646001, GSVIVG01009871001, GSVIVG01009976001, GSVIVG01022465001, GSVIVG01020082001, GSVIVG01004774001, GSVIVG01007732001, GSVIVG01024913001, GSVIVG01015593001, GSVIVG01030094001, GSVIVG01029273001, GSVIVG01027757001, GSVIVG01035876001, GSVIVG01038711001, GSVIVG01028288001, GSVIVG01034644001, GSVIVG01008294001, GSVIVG01028221001, GSVIVG01012292001,
GSVIVG01005874001, GSVIVG01028104001, GSVIVG01022699001, GSVIVG01034830001, GSVIVG01018925001, GSVIVG01031214001, GSVIVG01012566001, GSVIVG01032334001, GSVIVG01013456001, GSVIVG01031236001, GSVIVG01028058001, GSVIVG01029179001, GSVIVG01014735001, GSVIVG01008316001, GSVIVG01023994001, GSVIVG01026530001, GSVIVG01014693001, GSVIVG01034049001, GSVIVG01031864001, GSVIVG01033638001, GSVIVG01022721001, GSVIVG01007052001, GSVIVG01030837001, GSVIVG01020075001, GSVIVG01010058001,
GSVIVG01023279001, GSVIVG01035556001, GSVIVG01013067001, GSVIVG01031856001, GSVIVG01012531001, GSVIVG01004279001, GSVIVG01034122001, GSVIVG01022160001, GSVIVG01002049001, GSVIVG01011903001, GSVIVG01032253001, GSVIVG01024935001, GSVIVG01016176001, GSVIVG01010375001, GSVIVG01030483001, GSVIVG01013542001, GSVIVG01018347001, GSVIVG01024513001, GSVIVG01010368001, GSVIVG01002236001, GSVIVG01016001001, GSVIVG01025071001, GSVIVG01025355001, GSVIVG01014054001, GSVIVG01020396001,
GSVIVG01022144001, GSVIVG01009721001, GSVIVG01034990001, GSVIVG01038745001, GSVIVG01026770001, GSVIVG01000129001, GSVIVG01000548001, GSVIVG01010266001, GSVIVG01009202001, GSVIVG01013508001, GSVIVG01020213001, GSVIVG01024795001, GSVIVG01036351001, GSVIVG01024206001, GSVIVG01005067001, GSVIVG01020752001, GSVIVG01005069001, GSVIVG01033821001, GSVIVG01017791001, GSVIVG01010371001, GSVIVG01027289001, GSVIVG01033645001, GSVIVG01013877001, GSVIVG01032688001, GSVIVG01037118001,
GSVIVG01018036001, GSVIVG01037008001, GSVIVG01033515001, GSVIVG01013313001, GSVIVG01028262001, GSVIVG01034860001, GSVIVG01007603001, GSVIVG01012594001, GSVIVG01019935001, GSVIVG01027221001, GSVIVG01038673001, GSVIVG01008509001, GSVIVG01024091001, GSVIVG01025312001, GSVIVG01037011001, GSVIVG01010456001, GSVIVG01010544001, GSVIVG01021140001, GSVIVG01036567001, GSVIVG01006940001, GSVIVG01033723001, GSVIVG01001014001, GSVIVG01025374001, GSVIVG01016754001, GSVIVG01010116001,
GSVIVG01033896001, GSVIVG01015813001, GSVIVG01008031001, GSVIVG01013267001, GSVIVG01008289001, GSVIVG01024648001, GSVIVG01011055001, GSVIVG01001445001, GSVIVG01008336001, GSVIVG01005737001, GSVIVG01016490001, GSVIVG01034945001, GSVIVG01024172001, GSVIVG01008121001, GSVIVG01007182001, GSVIVG01026319001, GSVIVG01007827001, GSVIVG01025849001, GSVIVG01028738001, GSVIVG01023828001, GSVIVG01001698001, GSVIVG01017758001, GSVIVG01031642001, GSVIVG01010967001, GSVIVG01004920001,
GSVIVG01003136001, GSVIVG01031766001, GSVIVG01020609001, GSVIVG01034125001, GSVIVG01024790001, GSVIVG01004862001, GSVIVG01008761001, GSVIVG01013509001, GSVIVG01004125001, GSVIVG01018292001, GSVIVG01009740001, GSVIVG01026895001, GSVIVG01008374001, GSVIVG01010138001, GSVIVG01034276001, GSVIVG01000263001, GSVIVG01028417001, GSVIVG01031996001, GSVIVG01007223001, GSVIVG01021122001, GSVIVG01034412001, GSVIVG01028465001, GSVIVG01038707001, GSVIVG01012066001, GSVIVG01032941001,
GSVIVG01012831001, GSVIVG01022482001, GSVIVG01028050001, GSVIVG01028932001, GSVIVG01012807001, GSVIVG01014288001, GSVIVG01036303001, GSVIVG01030311001, GSVIVG01032746001, GSVIVG01005967001, GSVIVG01012860001, GSVIVG01035466001, GSVIVG01028905001, GSVIVG01008829001, GSVIVG01017825001, GSVIVG01027513001, GSVIVG01026746001, GSVIVG01010541001, GSVIVG01036340001, GSVIVG01009793001, GSVIVG01017695001, GSVIVG01013345001, GSVIVG01001182001, GSVIVG01012805001, GSVIVG01017424001,
GSVIVG01034336001, GSVIVG01025003001, GSVIVG01035409001, GSVIVG01035962001, GSVIVG01009715001, GSVIVG01014340001, GSVIVG01035078001, GSVIVG01037837001, GSVIVG01018624001, GSVIVG01030881001, GSVIVG01003968001, GSVIVG01017576001, GSVIVG01026655001, GSVIVG01037560001, GSVIVG01029919001, GSVIVG01022460001, GSVIVG01033063001, GSVIVG01032538001, GSVIVG01005851001, GSVIVG01029699001, GSVIVG01036746001, GSVIVG01029963001, GSVIVG01024041001, GSVIVG01015721001, GSVIVG01024515001,
GSVIVG01036385001, GSVIVG01023326001, GSVIVG01003996001, GSVIVG01002362001, GSVIVG01011978001, GSVIVG01031913001, GSVIVG01002062001, GSVIVG01032004001, GSVIVG01031748001, GSVIVG01012654001, GSVIVG01003743001, GSVIVG01034496001, GSVIVG01026264001, GSVIVG01036879001, GSVIVG01018889001, GSVIVG01008943001, GSVIVG01027524001, GSVIVG01030432001, GSVIVG01015274001, GSVIVG01037910001, GSVIVG01008017001, GSVIVG01036224001, GSVIVG01028087001, GSVIVG01026208001, GSVIVG01033366001,
GSVIVG01009834001, GSVIVG01002665001, GSVIVG01011304001, GSVIVG01009805001, GSVIVG01005996001, GSVIVG01033705001, GSVIVG01010809001, GSVIVG01028554001, GSVIVG01011067001, GSVIVG01030864001, GSVIVG01022712001, GSVIVG01006653001, GSVIVG01031021001, GSVIVG01023289001, GSVIVG01021011001, GSVIVG01034604001, GSVIVG01026787001, GSVIVG01037389001, GSVIVG01024514001, GSVIVG01028520001, GSVIVG01010257001, GSVIVG01016941001, GSVIVG01036408001, GSVIVG01015215001, GSVIVG01031358001,
GSVIVG01034710001, GSVIVG01022385001, GSVIVG01017836001, GSVIVG01004778001, GSVIVG01001139001, GSVIVG01001521001, GSVIVG01013084001, GSVIVG01018047001, GSVIVG01019989001, GSVIVG01008376001, GSVIVG01038237001, GSVIVG01037248001, GSVIVG01037729001, GSVIVG01009243001, GSVIVG01003761001, GSVIVG01023884001, GSVIVG01022705001, GSVIVG01017465001, GSVIVG01022775001, GSVIVG01021425001, GSVIVG01020120001, GSVIVG01013121001, GSVIVG01024037001, GSVIVG01022026001, GSVIVG01002264001,
GSVIVG01014969001, GSVIVG01037211001, GSVIVG01024777001, GSVIVG01011109001, GSVIVG01030119001, GSVIVG01018933001, GSVIVG01006274001, GSVIVG01027253001, GSVIVG01024293001, GSVIVG01008151001, GSVIVG01026731001, GSVIVG01023382001, GSVIVG01000977001, GSVIVG01005068001, GSVIVG01027114001, GSVIVG01009360001, GSVIVG01002724001, GSVIVG01016130001, GSVIVG01032574001, GSVIVG01031732001, GSVIVG01031660001, GSVIVG01006022001, GSVIVG01031901001, GSVIVG01008817001, GSVIVG01029690001,
GSVIVG01003944001, GSVIVG01035567001, GSVIVG01021670001, GSVIVG01004475001, GSVIVG01035368001, GSVIVG01009518001, GSVIVG01027122001, GSVIVG01010457001, GSVIVG01009741001, GSVIVG01015544001, GSVIVG01027755001, GSVIVG01019342001, GSVIVG01029497001, GSVIVG01030227001, GSVIVG01019196001, GSVIVG01016487001, GSVIVG01017792001, GSVIVG01016242001, GSVIVG01019950001, GSVIVG01019006001, GSVIVG01032613001, GSVIVG01030042001, GSVIVG01016074001, GSVIVG01019674001, GSVIVG01035479001,
GSVIVG01015210001, GSVIVG01009830001, GSVIVG01037102001, GSVIVG01034603001, GSVIVG01021195001, GSVIVG01002108001, GSVIVG01022116001, GSVIVG01021142001, GSVIVG01024377001, GSVIVG01033683001, GSVIVG01003151001, GSVIVG01028390001, GSVIVG01033747001, GSVIVG01033311001, GSVIVG01017613001, GSVIVG01025241001, GSVIVG01028335001, GSVIVG01005840001, GSVIVG01000874001, GSVIVG01028070001, GSVIVG01032558001, GSVIVG01028866001, GSVIVG01019714001, GSVIVG01009680001, GSVIVG01022798001,
GSVIVG01033792001, GSVIVG01002646001, GSVIVG01005520001, GSVIVG01037038001, GSVIVG01007244001, GSVIVG01017599001, GSVIVG01021726001, GSVIVG01007284001, GSVIVG01036450001, GSVIVG01006297001, GSVIVG01034638001, GSVIVG01023429001, GSVIVG01035268001, GSVIVG01004124001, GSVIVG01031875001, GSVIVG01034714001, GSVIVG01026149001, GSVIVG01011605001, GSVIVG01031131001, GSVIVG01022702001, GSVIVG01001710001, GSVIVG01029023001, GSVIVG01018049001, GSVIVG01003742001, GSVIVG01022355001,
GSVIVG01027804001, GSVIVG01038238001, GSVIVG01033670001, GSVIVG01019413001, GSVIVG01021592001, GSVIVG01025478001, GSVIVG01013740001, GSVIVG01033374001, GSVIVG01021930001, GSVIVG01019945001, GSVIVG01007967001, GSVIVG01009751001, GSVIVG01008011001, GSVIVG01028094001, GSVIVG01037665001, GSVIVG01034116001, GSVIVG01024550001, GSVIVG01037113001, GSVIVG01022265001, GSVIVG01037513001, GSVIVG01009290001, GSVIVG01021120001, GSVIVG01030911001, GSVIVG01023483001, GSVIVG01011920001,
GSVIVG01011930001, GSVIVG01034006001, GSVIVG01015349001, GSVIVG01027995001, GSVIVG01014791001, GSVIVG01024708001, GSVIVG01005733001, GSVIVG01029033001, GSVIVG01036532001, GSVIVG01025415001, GSVIVG01019540001, GSVIVG01034467001, GSVIVG01023346001, GSVIVG01021935001, GSVIVG01027818001, GSVIVG01024920001, GSVIVG01003986001, GSVIVG01024474001, GSVIVG01027642001, GSVIVG01011519001, GSVIVG01036006001, GSVIVG01014821001, GSVIVG01031898001, GSVIVG01005388001, GSVIVG01012947001,
GSVIVG01037263001, GSVIVG01017965001, GSVIVG01032276001, GSVIVG01003389001, GSVIVG01001697001, GSVIVG01015047001, GSVIVG01019594001, GSVIVG01017261001, GSVIVG01017812001, GSVIVG01032388001, GSVIVG01015099001, GSVIVG01029333001, GSVIVG01036279001, GSVIVG01000962001, GSVIVG01033068001, GSVIVG01018265001, GSVIVG01032348001, GSVIVG01024953001, GSVIVG01004943001, GSVIVG01014757001, GSVIVG01016605001, GSVIVG01031668001, GSVIVG01018620001, GSVIVG01012203001, GSVIVG01002195001,
GSVIVG01021926001, GSVIVG01020210001, GSVIVG01032934001, GSVIVG01032556001, GSVIVG01038712001, GSVIVG01012900001, GSVIVG01016764001, GSVIVG01013787001, GSVIVG01007966001, GSVIVG01027195001, GSVIVG01032458001, GSVIVG01005915001, GSVIVG01010781001, GSVIVG01021776001, GSVIVG01001274001
